Organism: Mus musculus (translated from human by orthology)

Regulation collected from pathway and interaction resources:
E2f4 (Transcription factor E2F4) regulates transcription of [this gene product] [HTRIdb; PMID 17531812]
Hif1a (Hypoxia-inducible factor 1-alpha) regulates transcription of [this gene product] [PAZAR, ReMap, DoRothEA confidence B; PMID 21447827]
Binding partners, no direction known: Acta2 [ELM, LMPID; PMID 14565952]

Target: Mrtfb
Identifier: G3X8R8